Ethanolamine degradation in Pseudomonas mosselii

Class: Amine and polyamine degradation. Proteins placed by automatic annotation (unreviewed entries).

Member: ethanolamine ammonia-lyase (EC 4.3.1.7). Genes: eutC (FEM01_20955, A0A5R8YNR1), eutB (FEM01_20960, A0A5R8YP58)
  ethanolamine = acetaldehyde + NH4(+) [RHEA:15313]
